Pathway: Dopaminergic synapse - Meriones unguiculatus (Mongolian gerbil)
KEGG pathway mun04728
Organism: Meriones unguiculatus (Mongolian gerbil) (Eukaryotes > Animals > Mammals > Rodents)
Projected from a reference pathway through KEGG orthologs, so not all of it need apply to this organism.
Class: Organismal Systems > Nervous system

Dopamine (DA) is an important and prototypical slow neurotransmitter in the mammalian brain, where it controls a variety of functions including locomotor activity, motivation and reward, learning and memory, and endocrine regulation. Once released from presynaptic axonal terminals, DA interacts with at least five receptor subtypes in the central nervous system (CNS), which have been divided into two groups: the D1-like receptors (D1Rs), comprising D1 and D5 receptors, both positively coupled to adenylyl cyclase and cAMP production, and the D2-like receptors (D2Rs), comprising D2, D3, and D4 receptors, whose activation results in inhibition of adenylyl cyclase and suppression of cAMP production. In addition, D1Rs and D2Rs modulate intracellular Ca2+ levels and a number of Ca2+ -dependent intracellular signaling processes. Through diverse cAMP- and Ca2+-dependent and - independent mechanisms, DA influences neuronal activity, synaptic plasticity, and behavior. Presynaptically localized D2Rs regulate synthesis and release of DA as the main autoreceptor of the dopaminergic system.

Interactions and regulation (reference wiring, genes placed by orthology)
Key: -> activation, -| inhibition, => induced expression, =| repressed expression, --- binding, -+- dissociation, ..> indirect effect, -/- lost interaction, ... state change.
Dopamine -> Drd2; Drd1; Drd3/Drd4
Drd2 -| Th (indirect effect)
Drd1 -> Gnaq; Gnal/110563608 [GNAS]
Drd1 --- Caly
Gnal/110563608 [GNAS] -> Adcy5
Adcy5 -> 3',5'-Cyclic AMP
3',5'-Cyclic AMP -> Prkaca/Prkacb
Prkaca/Prkacb -> Creb1 group (Creb1, Atf2, Atf4, Creb3l2, Creb3l1, Creb3l4, Creb3l3, Creb3, Creb5, Atf6b); Ppp1r1b; Cacna1c/Cacna1d; Grin2a; Gria1 group (Gria1, Gria2, Gria3, Gria4) (phosphorylation)
Prkaca/Prkacb -> Mapk14 group (Mapk14, Mapk13, Mapk12, Mapk11, Mapk8, Mapk9, Mapk10) (indirect effect)
Prkaca/Prkacb -| 110541015 [SCN1A] (phosphorylation)
Mapk14 group -> Fos
Ppp1r1b -| Ppp1cc/Ppp1cb/Ppp1ca
Ppp1cc/Ppp1cb/Ppp1ca -| Cacna1c/Cacna1d; Grin2a; Gria1 group (dephosphorylation)
Gnaq -> Plcb2 group (Plcb2, Plcb3, Plcb1, 110563159 [PLCB])
Plcb2 group -> D-myo-Inositol 1,4,5-trisphosphate; Diacylglycerol
D-myo-Inositol 1,4,5-trisphosphate -> Itpr1/Itpr2/Itpr3
Diacylglycerol -> Prkca/Prkcb/Prkcg
Prkca/Prkcb/Prkcg -> Fos
Drd2 -> Slc6a3
Drd2 -> Gnai1 group (Gnai1, Gnai3, Gnai2, Gnao1, Gnb1, Gnb2, Gnb3, Gnb4, Gnb5, Gng2, Gng3, Gng4, Gng5, Gng7, Gng8, Gng10, Gng11, Gng14, Gng12, Gng13, Gngt1, Gngt2); the complex of Arrb2/Arrb1 + Ppp2cb group (Ppp2cb, Ppp2ca, Ppp2r1b, Ppp2r1a, Ppp2r2c, Ppp2r2d, Ppp2r2a, Ppp2r2b, Ppp2r3b, Ppp2r3c, Ppp2r3a, Ppp2r5b, Ppp2r5d, Ppp2r5c, Ppp2r5a, Ppp2r5e)
Gnai1 group -> Kcnj3 group (Kcnj3, Kcnj6, Kcnj9, Kcnj5); Plcb2 group
Gnai1 group -| Cacna1a/Cacna1b; 110541015 [SCN1A]; Adcy5
Drd3/Drd4 -> Gnai1 group
Calcium cation -> Calml4 group (Calml4, Calm3, Calml3, Calm1, Calm2, 110560702 [CALM]); Prkca/Prkcb/Prkcg; Creb1 group
Calml4 group -> Ppp3cc/Ppp3cb/Ppp3ca; Camk2b group (Camk2b, Camk2a, Camk2g, Camk2d)
Ppp3cc/Ppp3cb/Ppp3ca -| Ppp1r1b; Cacna1c/Cacna1d (dephosphorylation)
Ppp2cb group -| Akt2/Akt1/Akt3 (dephosphorylation)
Akt2/Akt1/Akt3 -| Gsk3a/Gsk3b (phosphorylation)
Gsk3a/Gsk3b -| Grin2a; the complex of Kif5b/Kif5c/Kif5a + Gria1 group (indirect effect)
Gsk3a/Gsk3b -> the complex of Clock + Bmal1 (indirect effect)

Genes
Gnai1 (110539607): guanine nucleotide-binding protein G(i) subunit alpha-1 [K04630]
Gng5 (110540240): guanine nucleotide-binding protein G(I)/G(S)/G(O) subunit gamma-5 [K04542]
Maoa (110540491): amine oxidase [flavin-containing] A [K00274; EC 1.4.3.4]
Kcnj3 (110540987): G protein-activated inward rectifier potassium channel 1 isoform X1 [K04997]
110541015: voltage-gated sodium channel type I alpha [K04833]
Cacna1c (110541273): voltage-dependent L-type calcium channel subunit alpha-1C isoform X1 [K04850]
Maob (110541536): amine oxidase [flavin-containing] B [K00274; EC 1.4.3.4]
Kif5b (110541972): kinesin-1 heavy chain [K10396; EC 5.6.1.3]
Kcnj5 (110543240): G protein-activated inward rectifier potassium channel 4 [K04999]
Itpr3 (110543748): inositol 1,4,5-trisphosphate receptor type 3 [K04960]
Ppp2r2c (110544846): protein phosphatase 2, regulatory subunit B, gamma isoform X2 [K04354]
Ppp1cc (110545313): serine/threonine-protein phosphatase PP1-gamma catalytic subunit [K06269; EC 3.1.3.16]
Slc6a3 (110545376): sodium-dependent dopamine transporter [K05036]
Gnb5 (110545481): guanine nucleotide-binding protein subunit beta-5 [K04539]
Gnai3 (110545517): guanine nucleotide-binding protein G(i) subunit alpha-3 [K04630]
Gng14 (110545821): putative guanine nucleotide-binding protein G(I)/G(S)/G(O) subunit gamma-14 [K04347]
Cacna1a (110545836): voltage-dependent P/Q-type calcium channel subunit alpha-1A isoform X1 [K04344]
Prkaca (110545842): cAMP-dependent protein kinase catalytic subunit alpha isoform X1 [K04345; EC 2.7.11.11]
Camk2b (110546095): calcium/calmodulin-dependent protein kinase type II subunit beta isoform X8 [K04515; EC 2.7.11.17]
Drd2 (110546462): D(2) dopamine receptor isoform X1 [K04145]
Mapk14 (110546562): mitogen-activated protein kinase 14 isoform X1 [K04441; EC 2.7.11.24]
Mapk13 (110546585): mitogen-activated protein kinase 13 [K04441; EC 2.7.11.24]
Camk2a (110546686): calcium/calmodulin-dependent protein kinase type II subunit alpha isoform X3 [K04515; EC 2.7.11.17]
Fos (110546962): protein c-Fos [K04379]
Adcy5 (110547229): adenylate cyclase type 5 [K08045; EC 4.6.1.1]
Th (110547270): tyrosine 3-monooxygenase [K00501; EC 1.14.16.2]
Cacna1d (110547567): voltage-dependent L-type calcium channel subunit alpha-1D isoform X1 [K04851]
Ppp2cb (110548328): serine/threonine-protein phosphatase 2A catalytic subunit beta isoform [K04382; EC 3.1.3.16]
Gnb3 (110548560): guanine nucleotide-binding protein G(I)/G(S)/G(T) subunit beta-3 [K07825]
Gng13 (110548730): guanine nucleotide-binding protein G(I)/G(S)/G(O) subunit gamma-13 [K04547]
Ppp2r2d (110549018): serine/threonine-protein phosphatase 2A 55 kDa regulatory subunit B delta isoform [K04354]
Caly (110549027): neuron-specific vesicular protein calcyon [K15493]
Creb3l2 (110549233): cyclic AMP-responsive element-binding protein 3-like protein 2 isoform X1 [K09048]
Ppp2r5b (110549337): serine/threonine-protein phosphatase 2A 56 kDa regulatory subunit beta isoform isoform X1 [K11584]
Ppp2ca (110549625): serine/threonine-protein phosphatase 2A catalytic subunit alpha isoform [K04382; EC 3.1.3.16]
Mapk12 (110549673): mitogen-activated protein kinase 12 [K04441; EC 2.7.11.24]
Mapk11 (110549680): mitogen-activated protein kinase 11 isoform X1 [K04441; EC 2.7.11.24]
Creb3l1 (110549859): cyclic AMP-responsive element-binding protein 3-like protein 1 isoform X1 [K09048]
Ppp2r5d (110550362): serine/threonine-protein phosphatase 2A 56 kDa regulatory subunit delta isoform isoform X1 [K11584]
Calml4 (110550527): calmodulin-like protein 4 isoform X1 [K02183]
Plcb2 (110550598): 1-phosphatidylinositol 4,5-bisphosphate phosphodiesterase beta-2 isoform X1 [K05858; EC 3.1.4.11]
Creb1 (110551437): cyclic AMP-responsive element-binding protein 1 isoform X1 [K05870]
Plcb3 (110551595): 1-phosphatidylinositol 4,5-bisphosphate phosphodiesterase beta-3 [K05858; EC 3.1.4.11]
Ppp3cc (110551668): serine/threonine-protein phosphatase 2B catalytic subunit gamma isoform isoform X2 [K04348; EC 3.1.3.16]
Gria1 (110551757): glutamate receptor 1 isoform X1 [K05197]
Ppp3cb (110551992): serine/threonine-protein phosphatase 2B catalytic subunit beta isoform isoform X4 [K04348; EC 3.1.3.16]
Camk2g (110551996): calcium/calmodulin-dependent protein kinase type II subunit gamma isoform X2 [K04515; EC 2.7.11.17]
Itpr1 (110552142): inositol 1,4,5-trisphosphate receptor type 1 [K04958]
Slc18a2 (110552258): synaptic vesicular amine transporter isoform X1 [K08155]
Mapk8 (110552285): mitogen-activated protein kinase 8 isoform X1 [K04440; EC 2.7.11.24]
Gng8 (110552633): guanine nucleotide-binding protein G(I)/G(S)/G(O) subunit gamma-8 [K04544]
Gria4 (110552644): glutamate receptor 4 isoform X4 [K05200]
Calm3 (110552646): calmodulin-3 [K02183]
Ppp2r5c (110553236): serine/threonine-protein phosphatase 2A 56 kDa regulatory subunit gamma isoform isoform X1 [K11584]
Comt (110553343): catechol O-methyltransferase isoform X1 [K00545; EC 2.1.1.6]
Gngt2 (110553430): guanine nucleotide-binding protein G(I)/G(S)/G(O) subunit gamma-T2 [K04549]
Ppp2r3b (110553748): serine/threonine-protein phosphatase 2A regulatory subunit B'' subunit beta [K11583]
Drd4 (110553893): D(4) dopamine receptor [K04147]
Drd1 (110554059): D(1A) dopamine receptor [K04144]
Creb3l4 (110554250): cyclic AMP-responsive element-binding protein 3-like protein 4 isoform X1 [K09048]
Ppp1cb (110554524): serine/threonine-protein phosphatase PP1-beta catalytic subunit [K06269; EC 3.1.3.16]
Ddc (110554532): aromatic-L-amino-acid decarboxylase isoform X3 [K01593; EC 4.1.1.28, 4.1.1.105]
Creb5 (110554970): cyclic AMP-responsive element-binding protein 5 isoform X2 [K09047]
Prkacb (110555016): cAMP-dependent protein kinase catalytic subunit beta isoform X1 [K04345; EC 2.7.11.11]
Prkca (110555335): protein kinase C alpha type [K02677; EC 2.7.11.13]
Gsk3b (110555390): glycogen synthase kinase-3 beta isoform X4 [K03083; EC 2.7.11.26]
Gng7 (110555606): guanine nucleotide-binding protein G(I)/G(S)/G(O) subunit gamma-7 [K04543]
Creb3l3 (110555614): cyclic AMP-responsive element-binding protein 3-like protein 3 isoform X1 [K09048]
Plcb1 (110555720): 1-phosphatidylinositol 4,5-bisphosphate phosphodiesterase beta-1 isoform X1 [K05858; EC 3.1.4.11]
Ppp3ca (110555973): protein phosphatase 3 catalytic subunit alpha isoform X1 [K04348; EC 3.1.3.16]
Prkcg (110556016): protein kinase C gamma type [K19663; EC 2.7.11.13]
Gnb4 (110556251): guanine nucleotide-binding protein subunit beta-4 [K04538]
Atf2 (110556579): cyclic AMP-dependent transcription factor ATF-2 isoform X1 [K04450]
Kcnj9 (110556712): G protein-activated inward rectifier potassium channel 3 [K05002]
Akt2 (110556719): RAC-beta serine/threonine-protein kinase isoform X1 [K04456; EC 2.7.11.1]
Gnb2 (110556769): guanine nucleotide-binding protein G(I)/G(S)/G(T) subunit beta-2 [K04537]
Clock (110556888): circadian locomoter output cycles protein kaput isoform X1 [K02223; EC 2.3.1.48]
Ppp2r5a (110556971): serine/threonine-protein phosphatase 2A 56 kDa regulatory subunit alpha isoform [K11584]
Arrb2 (110557323): beta-arrestin-2 isoform X1 [K04439]
Mapk9 (110557386): mitogen-activated protein kinase 9 isoform X1 [K04440; EC 2.7.11.24]
Gng10 (110557441): guanine nucleotide-binding protein G(I)/G(S)/G(O) subunit gamma-10 [K04545]
Gng3 (110557460): guanine nucleotide-binding protein G(I)/G(S)/G(O) subunit gamma-3 [K04540]
110557540: LOW QUALITY PROTEIN: uncharacterized protein LOC110557540 [K00545; EC 2.1.1.6]
Ppp2r5e (110557573): serine/threonine-protein phosphatase 2A 56 kDa regulatory subunit epsilon isoform isoform X1 [K11584]
Slc18a1 (110557633): chromaffin granule amine transporter [K08155]
Gng2 (110557636): guanine nucleotide-binding protein G(I)/G(S)/G(O) subunit gamma-2 isoform X1 [K07826]
Drd3 (110557780): D(3) dopamine receptor [K04146]
Bmal1 (110558059): basic helix-loop-helix ARNT-like protein 1 isoform X1 [K02296]
Gng4 (110558140): guanine nucleotide-binding protein G(I)/G(S)/G(O) subunit gamma-4 [K04541]
Gng12 (110558424): guanine nucleotide-binding protein G(I)/G(S)/G(O) subunit gamma-12 [K04347]
Kif5c (110558877): kinesin heavy chain [K10396; EC 5.6.1.3]
Itpr2 (110558908): inositol 1,4,5-trisphosphate receptor type 2 isoform X1 [K04959]
Akt1 (110558966): RAC-alpha serine/threonine-protein kinase [K04456; EC 2.7.11.1]
Ppp2r2a (110559335): serine/threonine-protein phosphatase 2A 55 kDa regulatory subunit B alpha isoform isoform X2 [K04354]
Prkcb (110559612): protein kinase C beta type isoform X1 [K19662; EC 2.7.11.13]
Ppp2r3c (110559682): serine/threonine-protein phosphatase 2A regulatory subunit B'' subunit gamma [K11583]
Gnb1 (110559917): guanine nucleotide-binding protein G(I)/G(S)/G(T) subunit beta-1 [K04536]
Ppp1ca (110560352): serine/threonine-protein phosphatase PP1-alpha catalytic subunit [K06269; EC 3.1.3.16]
Arrb1 (110560411): beta-arrestin-1 isoform X3 [K04439]
Ppp2r1b (110560607): serine/threonine-protein phosphatase 2A 65 kDa regulatory subunit A beta isoform isoform X1 [K03456]
Calml3 (110560701): calmodulin-like protein 3 [K02183]
110560702: calmodulin-4-like [K02183]
Gnao1 (110561150): guanine nucleotide-binding protein G(o) subunit alpha isoform X1 [K04534]
Kif5a (110561398): kinesin heavy chain [K10396; EC 5.6.1.3]
Calm1 (110561484): calmodulin-1 [K02183]
Grin2a (110561693): glutamate receptor ionotropic, NMDA 2A [K05209]
Creb3 (110561882): cyclic AMP-responsive element-binding protein 3 isoform X1 [K09048]
Gnal (110562438): guanine nucleotide-binding protein G(olf) subunit alpha isoform X1 [K04633]
Gnaq (110562511): guanine nucleotide-binding protein G(q) subunit alpha [K04634]
Mapk10 (110562875): mitogen-activated protein kinase 10 isoform X1 [K04440; EC 2.7.11.24]
Calm2 (110562918): calmodulin-2 [K02183]
Ppp1r1b (110562953): protein phosphatase 1 regulatory subunit 1B isoform X1 [K15494]
Cacna1b (110563057): voltage-dependent N-type calcium channel subunit alpha-1B isoform X1 [K04849]
110563159: 1-phosphatidylinositol 4,5-bisphosphate phosphodiesterase beta-4 isoform X1 [K05858; EC 3.1.4.11]
110563608: guanine nucleotide-binding protein G(s) subunit alpha [K04632]
Gsk3a (110563908): glycogen synthase kinase-3 alpha [K08822; EC 2.7.11.26]
Ppp2r2b (110564033): serine/threonine-protein phosphatase 2A 55 kDa regulatory subunit B beta isoform isoform X1 [K04354]
Atf4 (110564629): cyclic AMP-dependent transcription factor ATF-4 [K04374]
Gnai2 (110564775): guanine nucleotide-binding protein G(i) subunit alpha-2 [K04630]
Akt3 (110564898): RAC-gamma serine/threonine-protein kinase isoform X1 [K04456; EC 2.7.11.1]
Gria2 (110565366): glutamate receptor 2 isoform X6 [K05198]
Atf6b (110565383): cyclic AMP-dependent transcription factor ATF-6 beta isoform X1 [K09049]
Camk2d (110565513): calcium/calmodulin-dependent protein kinase type II subunit delta isoform X1 [K04515; EC 2.7.11.17]
Ppp2r1a (110565703): serine/threonine-protein phosphatase 2A 65 kDa regulatory subunit A alpha isoform [K03456]
Ppp2r3a (110565800): serine/threonine-protein phosphatase 2A regulatory subunit B'' subunit alpha isoform X1 [K11583]
Gngt1 (110565822): guanine nucleotide-binding protein G(T) subunit gamma-T1 isoform X1 [K04548]
Gng11 (110565823): guanine nucleotide-binding protein G(I)/G(S)/G(O) subunit gamma-11 [K04546]
Gria3 (110565889): glutamate receptor 3 isoform X1 [K05199]
Kcnj6 (110566853): G protein-activated inward rectifier potassium channel 2 isoform X1 [K05000]

Compounds on the reference map, across all species
Calcium cation; L-Tyrosine; Diacylglycerol; Potassium cation; 3,4-Dihydroxy-L-phenylalanine; 3',5'-Cyclic AMP; 3,4-Dihydroxyphenylacetate; D-myo-Inositol 1,4,5-trisphosphate; Sodium cation; Dopamine; Homovanillate; 3-Methoxytyramine

Related pathways
Tyrosine metabolism; Calcium signaling pathway; Synaptic vesicle cycle; Glutamatergic synapse; Parkinson disease
